Propanoate metabolism in Klebsiella michiganensis MGH87
Subsystem of AGORA2 Klebsiella michiganensis MGH87, a genome-scale metabolic model of Klebsiella michiganensis MGH87, version 2.01. It holds 7 reactions and 15 genes.
Reactions are grouped by the subsystem they have in other AGORA2 strains.

1. S Propane 1 2 diol dehydratase, EC 4.2.1.28
   (S)-propane-1,2-diol => Water + Propanal  (cytoplasm)
   Genes: Klebsiella_michiganensis_MGH87__.RAST.CDS.2863 or Klebsiella_michiganensis_MGH87__.RAST.CDS.2865 or Klebsiella_michiganensis_MGH87__.RAST.CDS.2864

2. Acetoacetyl Coenzyme A:Acetate Coa-Transferase, EC 6.2.1.16
   Acetoacetate + ATP + Coenzyme A => Acetoacetyl-CoA + AMP + Diphosphate  (cytoplasm)
   Genes: (Klebsiella_michiganensis_MGH87__.RAST.CDS.2985 or Klebsiella_michiganensis_MGH87__.RAST.CDS.5194) and unknown gene

3. Methylmalonyl-CoA mutase, EC 5.4.99.2
   Succinyl-CoA <=> (R)-methylmalonyl-CoA(5-)  (cytoplasm)
   Genes: Klebsiella_michiganensis_MGH87__.RAST.CDS.3050

4. 2-Oxobutanoate formate lyase, EC 2.3.1.54
   2-Oxobutanoate + Coenzyme A => Formate + Propanoyl-CoA  (cytoplasm)
   Genes: Klebsiella_michiganensis_MGH87__.RAST.CDS.1100 or Klebsiella_michiganensis_MGH87__.RAST.CDS.4766 or Klebsiella_michiganensis_MGH87__.RAST.CDS.912 or Klebsiella_michiganensis_MGH87__.RAST.CDS.6037 or Klebsiella_michiganensis_MGH87__.RAST.CDS.824

5. Phosphate acetyltransferase, EC 2.3.1.8
   hydrogenphosphate + Propanoyl-CoA => Coenzyme A + Propanoyl phosphate  (cytoplasm)
   Genes: Klebsiella_michiganensis_MGH87__.RAST.CDS.5730

6. Propionate kinase, EC 2.7.2.1
   ADP + Propanoyl phosphate <=> ATP + Propionate  (cytoplasm)
   Genes: Klebsiella_michiganensis_MGH87__.RAST.CDS.5729 or Klebsiella_michiganensis_MGH87__.RAST.CDS.2880

7. Acetate Coenzyme A Ligase (ADP-Forming), EC 6.2.1.13
   ATP + Coenzyme A + Propionate => ADP + hydrogenphosphate + Propanoyl-CoA  (cytoplasm)
   Genes: Klebsiella_michiganensis_MGH87__.RAST.CDS.4497 and unknown gene

Genes: Klebsiella_michiganensis_MGH87__.RAST.CDS.2863, Klebsiella_michiganensis_MGH87__.RAST.CDS.2865, Klebsiella_michiganensis_MGH87__.RAST.CDS.2864, Klebsiella_michiganensis_MGH87__.RAST.CDS.2985, Klebsiella_michiganensis_MGH87__.RAST.CDS.5194, Klebsiella_michiganensis_MGH87__.RAST.CDS.4497, Klebsiella_michiganensis_MGH87__.RAST.CDS.3050, Klebsiella_michiganensis_MGH87__.RAST.CDS.1100, Klebsiella_michiganensis_MGH87__.RAST.CDS.4766, Klebsiella_michiganensis_MGH87__.RAST.CDS.912, Klebsiella_michiganensis_MGH87__.RAST.CDS.6037, Klebsiella_michiganensis_MGH87__.RAST.CDS.824, Klebsiella_michiganensis_MGH87__.RAST.CDS.5729, Klebsiella_michiganensis_MGH87__.RAST.CDS.2880, Klebsiella_michiganensis_MGH87__.RAST.CDS.5730